Methionine biosynthesis in Brevundimonas subvibrioides ATCC 15264

Genome GCF_000144605.1 (Alphaproteobacteria); 7 of 10 orthologous groups present.

- ThrA, Homoserine dehydrogenase (COG0460; EC 1.1.1.3): BRESU_RS05315 (WP_013268483.1, 578 aa)
  (1) L-homoserine + NAD(+) = L-aspartate 4-semialdehyde + NADH + H(+). (2) L-homoserine + NADP(+) = L-aspartate 4-semialdehyde + NADPH + H(+)
- MetC, Cystathionine gamma-synthase (COG0626; EC 2.5.1.48): BRESU_RS05305 (WP_013268481.1, 397 aa), BRESU_RS07925 (WP_013269020.1, 387 aa), BRESU_RS09515 (WP_013269329.1, 388 aa)
  O-succinyl-L-homoserine + L-cysteine = L,L-cystathionine + succinate + H(+)
- MET2, Homoserine O-acetyltransferase (COG2021; EC 2.3.1.31): BRESU_RS05310 (WP_013268482.1, 345 aa)
  L-homoserine + acetyl-CoA = O-acetyl-L-homoserine + CoA
- MetE, Methionine synthase II (cobalamin-independent) (COG0620; EC 2.1.1.14): BRESU_RS10530 (WP_013269533.1, 377 aa)
  5-methyltetrahydropteroyltri-L-glutamate + L-homocysteine = tetrahydropteroyltri-L-glutamate + L-methionine
- MetH1, Methionine synthase I (cobalamin-dependent), methyltransferase domain (COG0646; EC 2.1.1.13): BRESU_RS11515 (WP_013269730.1, 356 aa)
  (6S)-5-methyl-5,6,7,8-tetrahydrofolate + L-homocysteine = (6S)-5,6,7,8-tetrahydrofolate + L-methionine
- MetH2, Methionine synthase I, cobalamin-binding domain (COG1410; EC 2.1.1.13): BRESU_RS11520 (WP_013269731.1, 888 aa)
  (6S)-5-methyl-5,6,7,8-tetrahydrofolate + L-homocysteine = (6S)-5,6,7,8-tetrahydrofolate + L-methionine
- MetK, S-adenosylmethionine synthetase (COG0192; EC 2.5.1.6): BRESU_RS01955 (WP_013267807.1, 399 aa)
  L-methionine + ATP + H2O = S-adenosyl-L-methionine + phosphate + diphosphate
Not found in this genome: MetA (COG1897), MET17 (COG2873), MetK2 (COG1812)
